Arginine and proline metabolism - Gleimia europaea
KEGG pathway geu00330
Organism: Gleimia europaea (Prokaryotes > Bacteria > Actinomycetota > Gleimia)
Derived from the reference map by orthology, which does not show that the pathway is active here.
Class: Metabolism > Amino acid metabolism

[Proline degradation, proline => glutamate (module M00970, complete in this genome)]
1) L-Proline => (S)-1-Pyrroline-5-carboxylate. L-Proline + Quinone <=> (S)-1-Pyrroline-5-carboxylate + Hydroquinone (R01253, EC 1.5.5.2). Catalysed by RHH-type transcriptional regulator, proline utilization regulon repressor / proline dehydrogenase / delta 1-pyrroline-5-carboxylate dehydrogenase: CJ185_000975.
2) (S)-1-Pyrroline-5-carboxylate <=> L-Glutamate 5-semialdehyde. L-Glutamate 5-semialdehyde <=> (S)-1-Pyrroline-5-carboxylate + H2O (R03314). Non-enzymatic.
3) L-Glutamate 5-semialdehyde => L-Glutamate. L-Glutamate 5-semialdehyde + NADP+ + H2O <=> L-Glutamate + NADPH + H+ (R13148, EC 1.2.1.88). Catalysed by RHH-type transcriptional regulator, proline utilization regulon repressor / proline dehydrogenase / delta 1-pyrroline-5-carboxylate dehydrogenase: CJ185_000975.

[Further reactions]
* (S)-1-Pyrroline-5-carboxylate <=> L-Proline. L-Proline + NADP+ <=> (S)-1-Pyrroline-5-carboxylate + NADPH + H+ (R01251, EC 1.5.1.2). Catalysed by pyrroline-5-carboxylate reductase: proC (CJ185_005405).
* (S)-1-Pyrroline-5-carboxylate <=> L-Proline. L-Proline + NAD+ <=> (S)-1-Pyrroline-5-carboxylate + NADH + H+ (R01248, EC 1.5.1.2). Catalysed by pyrroline-5-carboxylate reductase: proC.
* L-Glutamate 5-semialdehyde => L-Glutamate. L-Glutamate 5-semialdehyde + NAD+ + H2O <=> L-Glutamate + NADH + H+ (R00245, EC 1.2.1.88). Catalysed by RHH-type transcriptional regulator, proline utilization regulon repressor / proline dehydrogenase / delta 1-pyrroline-5-carboxylate dehydrogenase: CJ185_000975.
* (S)-1-Pyrroline-5-carboxylate => L-Glutamate. (S)-1-Pyrroline-5-carboxylate + NAD+ + 2 H2O <=> L-Glutamate + NADH + H+ (R00707, EC 1.2.1.88). Catalysed by RHH-type transcriptional regulator, proline utilization regulon repressor / proline dehydrogenase / delta 1-pyrroline-5-carboxylate dehydrogenase: CJ185_000975.
* L-1-Pyrroline-3-hydroxy-5-carboxylate => Hydroxyproline. Hydroxyproline + NAD+ <=> L-1-Pyrroline-3-hydroxy-5-carboxylate + NADH + H+ (R03291, EC 1.5.1.2). Catalysed by pyrroline-5-carboxylate reductase: proC.
* L-1-Pyrroline-3-hydroxy-5-carboxylate => Hydroxyproline. Hydroxyproline + NADP+ <=> L-1-Pyrroline-3-hydroxy-5-carboxylate + NADPH + H+ (R03293, EC 1.5.1.2). Catalysed by pyrroline-5-carboxylate reductase: proC.
* L-4-Hydroxyglutamate semialdehyde => L-erythro-4-Hydroxyglutamate. L-erythro-4-Hydroxyglutamate + NADH + H+ <=> L-4-Hydroxyglutamate semialdehyde + NAD+ + H2O (R05051, EC 1.2.1.88). Catalysed by RHH-type transcriptional regulator, proline utilization regulon repressor / proline dehydrogenase / delta 1-pyrroline-5-carboxylate dehydrogenase: CJ185_000975.
* L-erythro-4-Hydroxyglutamate => (4R)-4-Hydroxy-2-oxoglutarate. L-erythro-4-Hydroxyglutamate + 2-Oxoglutarate <=> (4R)-4-Hydroxy-2-oxoglutarate + L-Glutamate (R05052, EC 2.6.1.1). Catalysed by aspartate aminotransferase: CJ185_007650.
* L-1-Pyrroline-3-hydroxy-5-carboxylate => L-erythro-4-Hydroxyglutamate. L-1-Pyrroline-3-hydroxy-5-carboxylate + NAD+ + 2 H2O <=> L-erythro-4-Hydroxyglutamate + NADH + H+ (R04444, EC 1.2.1.88). Catalysed by RHH-type transcriptional regulator, proline utilization regulon repressor / proline dehydrogenase / delta 1-pyrroline-5-carboxylate dehydrogenase: CJ185_000975.
* L-1-Pyrroline-3-hydroxy-5-carboxylate => L-erythro-4-Hydroxyglutamate. L-1-Pyrroline-3-hydroxy-5-carboxylate + NADP+ + 2 H2O <=> L-erythro-4-Hydroxyglutamate + NADPH + H+ (R04445, EC 1.2.1.88). Catalysed by RHH-type transcriptional regulator, proline utilization regulon repressor / proline dehydrogenase / delta 1-pyrroline-5-carboxylate dehydrogenase: CJ185_000975.

[Modules complete in this genome]
* Proline degradation, proline => glutamate (M00970)
